Shoot gravitropism: development, growth, and architecture of shoot in response to gravity

Organism: Vicia faba var. faba
Source: Plant Reactome R-VFA-9924422; GO: gravitropism (GO:0009630)

Inferred computationally, by protein orthology, from the curated rice pathway; names of forms and residue numbers follow that pathway's proteins.

Part of: Gravitropism under normal or artificial gravity environments
Child pathways:
- Gravity sensing and statolith sedimentation
- Strigolactone signaling
- Strigolactone-mediated axillary bud dormancy and suppression of tillering
- Shoot (tiller) formation and regulation of tiller angle

Participating genes (sub-pathways included) (45): Vfaba.Hedin2.R1.1g083480, Vfaba.Hedin2.R1.1g083520, Vfaba.Hedin2.R1.1g180560, Vfaba.Hedin2.R1.1g346520, Vfaba.Hedin2.R1.1g361760, Vfaba.Hedin2.R1.1g379400, Vfaba.Hedin2.R1.1g401440, Vfaba.Hedin2.R1.1g401520, Vfaba.Hedin2.R1.1g401560, Vfaba.Hedin2.R1.1g427840, Vfaba.Hedin2.R1.1g427880, Vfaba.Hedin2.R1.2g056200, Vfaba.Hedin2.R1.2g064280, Vfaba.Hedin2.R1.2g077240, Vfaba.Hedin2.R1.2g102320, Vfaba.Hedin2.R1.2g139000, Vfaba.Hedin2.R1.2g173840, Vfaba.Hedin2.R1.2g194160, Vfaba.Hedin2.R1.2g268200, Vfaba.Hedin2.R1.3g025360, Vfaba.Hedin2.R1.3g063120, Vfaba.Hedin2.R1.3g089080, Vfaba.Hedin2.R1.3g141160, Vfaba.Hedin2.R1.3g213120, Vfaba.Hedin2.R1.3g220120, Vfaba.Hedin2.R1.3g229520, Vfaba.Hedin2.R1.4g139120, Vfaba.Hedin2.R1.4g195040, Vfaba.Hedin2.R1.4g212240, Vfaba.Hedin2.R1.4g212280, Vfaba.Hedin2.R1.4g212440, Vfaba.Hedin2.R1.5g004960, Vfaba.Hedin2.R1.5g039840, Vfaba.Hedin2.R1.5g041240, Vfaba.Hedin2.R1.5g041280, Vfaba.Hedin2.R1.5g041320, Vfaba.Hedin2.R1.5g041360, Vfaba.Hedin2.R1.5g041400, Vfaba.Hedin2.R1.5g092520, Vfaba.Hedin2.R1.5g112280, Vfaba.Hedin2.R1.5g120240, Vfaba.Hedin2.R1.5g121040, Vfaba.Hedin2.R1.5g176680, Vfaba.Hedin2.R1.6g058640, Vfaba.Hedin2.R1.6g073800